A KEGG organism pathway
Organism: Streptomyces albus (Prokaryotes > Bacteria > Actinomycetota > Streptomyces)
Projected from a reference pathway through KEGG orthologs, so not all of it need apply to this organism.

## Reaction sequence 1
1) 5-Phospho-alpha-D-ribose 1-diphosphate + L-Glutamine => 5-Phosphoribosylamine. 5-Phosphoribosylamine + Diphosphate + L-Glutamate <=> L-Glutamine + 5-Phospho-alpha-D-ribose 1-diphosphate + H2O (R01072, EC 2.4.2.14). Catalysed by amidophosphoribosyltransferase: SLNWT_3938.
2) 5-Phosphoribosylamine => 5'-Phosphoribosylglycinamide. ATP + 5-Phosphoribosylamine + Glycine <=> ADP + Orthophosphate + 5'-Phosphoribosylglycinamide (R04144, EC 6.3.4.13). Catalysed by phosphoribosylamine---glycine ligase: SLNWT_3913.
3) 5'-Phosphoribosylglycinamide => 5'-Phosphoribosyl-N-formylglycinamide. 10-Formyltetrahydrofolate + 5'-Phosphoribosylglycinamide <=> Tetrahydrofolate + 5'-Phosphoribosyl-N-formylglycinamide (R04325, EC 2.1.2.2). Catalysed by phosphoribosylglycinamide formyltransferase 1: SLNWT_4737.
4) 5'-Phosphoribosyl-N-formylglycinamide => 2-(Formamido)-N1-(5'-phosphoribosyl)acetamidine. ATP + 5'-Phosphoribosyl-N-formylglycinamide + L-Glutamine + H2O <=> ADP + Orthophosphate + 2-(Formamido)-N1-(5'-phosphoribosyl)acetamidine + L-Glutamate (R04463, EC 6.3.5.3). Catalysed by phosphoribosylformylglycinamidine synthase subunit PurS: SLNWT_3926; phosphoribosylformylglycinamidine synthase subunit PurQ / glutaminase: SLNWT_3927; phosphoribosylformylglycinamidine synthase subunit PurL: SLNWT_3928.
5) 2-(Formamido)-N1-(5'-phosphoribosyl)acetamidine => Aminoimidazole ribotide. ATP + 2-(Formamido)-N1-(5'-phosphoribosyl)acetamidine <=> ADP + Orthophosphate + Aminoimidazole ribotide (R04208, EC 6.3.3.1). Catalysed by phosphoribosylformylglycinamidine cyclo-ligase: SLNWT_3939.
6) Aminoimidazole ribotide => 5-Carboxyamino-1-(5-phospho-D-ribosyl)imidazole. ATP + Aminoimidazole ribotide + HCO3- <=> ADP + Orthophosphate + 5-Carboxyamino-1-(5-phospho-D-ribosyl)imidazole (R07404, EC 6.3.4.18). Catalysed by 5-(carboxyamino)imidazole ribonucleotide synthase: SLNWT_2603.
7) 5-Carboxyamino-1-(5-phospho-D-ribosyl)imidazole <=> 1-(5-Phospho-D-ribosyl)-5-amino-4-imidazolecarboxylate (R07405, EC 5.4.99.18). Catalysed by 5-(carboxyamino)imidazole ribonucleotide mutase: SLNWT_2602.
8) 1-(5-Phospho-D-ribosyl)-5-amino-4-imidazolecarboxylate <=> 1-(5'-Phosphoribosyl)-5-amino-4-(N-succinocarboxamide)-imidazole. ATP + 1-(5-Phospho-D-ribosyl)-5-amino-4-imidazolecarboxylate + L-Aspartate <=> ADP + Orthophosphate + 1-(5'-Phosphoribosyl)-5-amino-4-(N-succinocarboxamide)-imidazole (R04591, EC 6.3.2.6). Catalysed by phosphoribosylaminoimidazole-succinocarboxamide synthase: SLNWT_3918.
9) 1-(5'-Phosphoribosyl)-5-amino-4-(N-succinocarboxamide)-imidazole <=> 1-(5'-Phosphoribosyl)-5-amino-4-imidazolecarboxamide. 1-(5'-Phosphoribosyl)-5-amino-4-(N-succinocarboxamide)-imidazole <=> Fumarate + 1-(5'-Phosphoribosyl)-5-amino-4-imidazolecarboxamide (R04559, EC 4.3.2.2). Catalysed by adenylosuccinate lyase: SLNWT_5139, SLNWT_6631.
10) 1-(5'-Phosphoribosyl)-5-amino-4-imidazolecarboxamide => 1-(5'-Phosphoribosyl)-5-formamido-4-imidazolecarboxamide. 10-Formyltetrahydrofolate + 1-(5'-Phosphoribosyl)-5-amino-4-imidazolecarboxamide <=> Tetrahydrofolate + 1-(5'-Phosphoribosyl)-5-formamido-4-imidazolecarboxamide (R04560, EC 2.1.2.3). Catalysed by phosphoribosylaminoimidazolecarboxamide formyltransferase / IMP cyclohydrolase: SLNWT_4738.
11) 1-(5'-Phosphoribosyl)-5-formamido-4-imidazolecarboxamide <=> IMP. IMP + H2O <=> 1-(5'-Phosphoribosyl)-5-formamido-4-imidazolecarboxamide (R01127, EC 3.5.4.10). Catalysed by phosphoribosylaminoimidazolecarboxamide formyltransferase / IMP cyclohydrolase: SLNWT_4738.

## Reaction sequence 2
1) Xanthine => Urate. Xanthine + NAD+ + H2O <=> Urate + NADH + H+ (R02103, EC 1.17.1.4). Catalysed by xanthine dehydrogenase YagR molybdenum-binding subunit: SLNWT_0647; xanthine dehydrogenase YagS FAD-binding subunit: SLNWT_0649; xanthine dehydrogenase YagT iron-sulfur-binding subunit: SLNWT_0648.
2) Urate => 5-Hydroxyisourate. Urate + Oxygen + H2O <=> 5-Hydroxyisourate + Hydrogen peroxide (R02106, EC 1.7.3.3). Catalysed by urate oxidase: SLNWT_0615.
3) 5-Hydroxyisourate => 5-Hydroxy-2-oxo-4-ureido-2,5-dihydro-1H-imidazole-5-carboxylate. 5-Hydroxyisourate + H2O <=> 5-Hydroxy-2-oxo-4-ureido-2,5-dihydro-1H-imidazole-5-carboxylate (R06601, EC 3.5.2.17). Catalysed by 5-hydroxyisourate hydrolase: SLNWT_0616.
4) 5-Hydroxy-2-oxo-4-ureido-2,5-dihydro-1H-imidazole-5-carboxylate => (S)-Allantoin. 5-Hydroxy-2-oxo-4-ureido-2,5-dihydro-1H-imidazole-5-carboxylate <=> (S)-Allantoin + CO2 (R06604, EC 4.1.1.97). Catalysed by 2-oxo-4-hydroxy-4-carboxy-5-ureidoimidazoline decarboxylase: SLNWT_0617, SLNWT_4783.
5) (S)-Allantoin <=> Allantoate. (S)-Allantoin + H2O <=> Allantoate (R02425, EC 3.5.2.5). Catalysed by allantoinase: SLNWT_0572.
6) Allantoate <=> Urea. Allantoate + H2O <=> (S)-Ureidoglycolate + Urea (R02422, EC 3.5.3.4). Catalysed by allantoicase: SLNWT_0571.

## Reaction sequence 3 (genes listed for only part of it)
1) AMP => IMP. Reaction R00181. No gene is listed for this step.
2) IMP => Inosine. IMP + H2O <=> Inosine + Orthophosphate (R01126, EC 3.1.3.5). Catalysed by 5'-nucleotidase: SLNWT_4054; 5'-nucleotidase: SLNWT_2406.
3) From the substrate of step 1: AMP => Adenosine. AMP + H2O <=> Adenosine + Orthophosphate (R00183, EC 3.1.3.5). Catalysed by 5'-nucleotidase: SLNWT_4054; 5'-nucleotidase: SLNWT_2406.
4) Adenosine => Inosine. Adenosine + H2O <=> Inosine + Ammonia (R01560, EC 3.5.4.4). Catalysed by adenosine deaminase: SLNWT_4553, SLNWT_4823; purine-nucleoside/S-methyl-5'-thioadenosine phosphorylase / adenosine deaminase: SLNWT_5806.
5) Inosine <=> Hypoxanthine. Inosine + Orthophosphate <=> Hypoxanthine + alpha-D-Ribose 1-phosphate (R01863, EC 2.4.2.1). Catalysed by purine-nucleoside phosphorylase: SLNWT_4840; purine-nucleoside/S-methyl-5'-thioadenosine phosphorylase / adenosine deaminase: SLNWT_5806.
6) Hypoxanthine => Xanthine. Hypoxanthine + NAD+ + H2O <=> Xanthine + NADH + H+ (R01768, EC 1.17.1.4). Catalysed by xanthine dehydrogenase YagR molybdenum-binding subunit: SLNWT_0647; xanthine dehydrogenase YagS FAD-binding subunit: SLNWT_0649; xanthine dehydrogenase YagT iron-sulfur-binding subunit: SLNWT_0648.
7) Xanthine => Urate. Reaction R02103 (SLNWT_0647, SLNWT_0649, SLNWT_0648), as in step 1 of reaction sequence 2.

## Reaction sequence 4
1) IMP => Xanthosine 5'-phosphate. IMP + NAD+ + H2O <=> Xanthosine 5'-phosphate + NADH + H+ (R01130, EC 1.1.1.205). Catalysed by IMP dehydrogenase: SLNWT_4645, SLNWT_4646.
2) Xanthosine 5'-phosphate => GMP. ATP + Xanthosine 5'-phosphate + Ammonia <=> AMP + Diphosphate + GMP (R01230, EC 6.3.5.2). Catalysed by GMP synthase (glutamine-hydrolysing): SLNWT_3394, SLNWT_4664. Alternatively: ATP + Xanthosine 5'-phosphate + L-Glutamine + H2O <=> AMP + Diphosphate + GMP + L-Glutamate (R01231, EC 6.3.5.2). Catalysed by GMP synthase (glutamine-hydrolysing): SLNWT_3394, SLNWT_4664.
3) GMP <=> GDP. ATP + GMP <=> ADP + GDP (R00332, EC 2.7.4.8). Catalysed by guanylate kinase: SLNWT_3030, SLNWT_6460.
4) GDP <=> GTP. ATP + GDP <=> ADP + GTP (R00330, EC 2.7.4.6). Catalysed by nucleoside-diphosphate kinase: SLNWT_5273, SLNWT_7133.

## Reaction sequence 5
1) IMP => N6-(1,2-Dicarboxyethyl)-AMP. GTP + IMP + L-Aspartate <=> GDP + Orthophosphate + N6-(1,2-Dicarboxyethyl)-AMP (R01135, EC 6.3.4.4). Catalysed by adenylosuccinate synthase: SLNWT_3129.
2) N6-(1,2-Dicarboxyethyl)-AMP => AMP. N6-(1,2-Dicarboxyethyl)-AMP <=> Fumarate + AMP (R01083, EC 4.3.2.2). Catalysed by adenylosuccinate lyase: SLNWT_5139, SLNWT_6631.
3) AMP <=> ADP. ATP + AMP <=> 2 ADP (R00127, EC 2.7.4.3). Catalysed by adenylate kinase: SLNWT_4604.
4) ADP <=> ATP. ATP + NDP <=> ADP + Nucleoside triphosphate (R00331, EC 2.7.4.6). Catalysed by nucleoside-diphosphate kinase: SLNWT_5273, SLNWT_7133.

## Reaction sequence 6
1) ADP => dADP. dADP + Thioredoxin disulfide + H2O <=> Thioredoxin + ADP (R02017, EC 1.17.4.1). Catalysed by ribonucleoside-diphosphate reductase alpha chain: SLNWT_1457, SLNWT_2069; ribonucleoside-diphosphate reductase beta chain: SLNWT_2070.
2) dADP <=> dATP. ATP + dADP <=> ADP + dATP (R01137, EC 2.7.4.6). Catalysed by nucleoside-diphosphate kinase: SLNWT_5273, SLNWT_7133.
3) New starting compound: GDP => dGDP. dGDP + Thioredoxin disulfide + H2O <=> GDP + Thioredoxin (R02019, EC 1.17.4.1). Catalysed by ribonucleoside-diphosphate reductase alpha chain: SLNWT_1457, SLNWT_2069; ribonucleoside-diphosphate reductase beta chain: SLNWT_2070.
4) dGDP <=> dGTP. ATP + dGDP <=> ADP + dGTP (R01857, EC 2.7.4.6). Catalysed by nucleoside-diphosphate kinase: SLNWT_5273, SLNWT_7133.
5) New starting compound: CDP => dCDP. dCDP + Thioredoxin disulfide + H2O <=> Thioredoxin + CDP (R02024, EC 1.17.4.1). Catalysed by ribonucleoside-diphosphate reductase alpha chain: SLNWT_1457, SLNWT_2069; ribonucleoside-diphosphate reductase beta chain: SLNWT_2070.
6) dCDP => dCTP. ATP + dCDP <=> ADP + dCTP (R02326, EC 2.7.4.6). Catalysed by nucleoside-diphosphate kinase: SLNWT_5273, SLNWT_7133.
7) New starting compound: UDP => dUDP. dUDP + Thioredoxin disulfide + H2O <=> Thioredoxin + UDP (R02018, EC 1.17.4.1). Catalysed by ribonucleoside-diphosphate reductase alpha chain: SLNWT_1457, SLNWT_2069; ribonucleoside-diphosphate reductase beta chain: SLNWT_2070.
8) dUDP => dUTP. ATP + dUDP <=> ADP + dUTP (R02331, EC 2.7.4.6). Catalysed by nucleoside-diphosphate kinase: SLNWT_5273, SLNWT_7133.

## Reaction sequence 7 (genes listed for only part of it)
1) GMP => Guanosine. GMP + H2O <=> Guanosine + Orthophosphate (R01227, EC 3.1.3.5). Catalysed by 5'-nucleotidase: SLNWT_4054; 5'-nucleotidase: SLNWT_2406.
2) Guanosine <=> Guanine. Guanosine + Orthophosphate <=> Guanine + alpha-D-Ribose 1-phosphate (R02147, EC 2.4.2.1). Catalysed by purine-nucleoside phosphorylase: SLNWT_4840; purine-nucleoside/S-methyl-5'-thioadenosine phosphorylase / adenosine deaminase: SLNWT_5806.
3) Guanine => Xanthine. Reaction R01676. No gene is listed for this step.
4) Xanthine => Urate. Reaction R02103 (SLNWT_0647, SLNWT_0649, SLNWT_0648), as in step 1 of reaction sequence 2.

## Further reactions
D-Ribose 5-phosphate => 5-Phospho-alpha-D-ribose 1-diphosphate. ATP + D-Ribose 5-phosphate <=> AMP + 5-Phospho-alpha-D-ribose 1-diphosphate (R01049, EC 2.7.6.1). Catalysed by ribose-phosphate pyrophosphokinase: SLNWT_4468.
1-(5'-Phosphoribosyl)-5-amino-4-imidazolecarboxamide <=> 5-Amino-4-imidazolecarboxyamide. 1-(5'-Phosphoribosyl)-5-amino-4-imidazolecarboxamide + Diphosphate <=> 5-Amino-4-imidazolecarboxyamide + 5-Phospho-alpha-D-ribose 1-diphosphate (R04378, EC 2.4.2.7). Catalysed by adenine phosphoribosyltransferase: SLNWT_6422.
Hypoxanthine => IMP. IMP + Diphosphate <=> Hypoxanthine + 5-Phospho-alpha-D-ribose 1-diphosphate (R01132, EC 2.4.2.8). Catalysed by hypoxanthine phosphoribosyltransferase: SLNWT_2911.
Adenine <=> Deoxyadenosine. Deoxyadenosine + Orthophosphate <=> Adenine + 2-Deoxy-D-ribose 1-phosphate (R02557, EC 2.4.2.1). Catalysed by purine-nucleoside phosphorylase: SLNWT_4840.
dAMP <=> dADP. ATP + dAMP <=> ADP + dADP (R01547, EC 2.7.4.3). Catalysed by adenylate kinase: SLNWT_4604.
dAMP <=> Deoxyadenosine. dAMP + H2O <=> Deoxyadenosine + Orthophosphate (R02088, EC 3.1.3.5). Catalysed by 5'-nucleotidase: SLNWT_4054; 5'-nucleotidase: SLNWT_2406.
Deoxyadenosine => Deoxyinosine. Deoxyadenosine + H2O <=> Deoxyinosine + Ammonia (R02556, EC 3.5.4.4). Catalysed by adenosine deaminase: SLNWT_4553, SLNWT_4823.
Deoxyinosine <=> Hypoxanthine. Deoxyinosine + Orthophosphate <=> Hypoxanthine + 2-Deoxy-D-ribose 1-phosphate (R02748, EC 2.4.2.1). Catalysed by purine-nucleoside phosphorylase: SLNWT_4840.
AMP <=> Adenine. AMP + Diphosphate <=> Adenine + 5-Phospho-alpha-D-ribose 1-diphosphate (R00190, EC 2.4.2.7). Catalysed by adenine phosphoribosyltransferase: SLNWT_6422.
Adenosine <=> AMP. ATP + Adenosine <=> ADP + AMP (R00185, EC 2.7.1.20). Catalysed by adenosine kinase: SLNWT_5724.
Adenosine <=> Adenine. Adenosine + Orthophosphate <=> Adenine + alpha-D-Ribose 1-phosphate (R01561, EC 2.4.2.1). Catalysed by purine-nucleoside phosphorylase: SLNWT_4840; purine-nucleoside/S-methyl-5'-thioadenosine phosphorylase / adenosine deaminase: SLNWT_5806.
Xanthine => Xanthosine 5'-phosphate. Xanthosine 5'-phosphate + Diphosphate <=> Xanthine + 5-Phospho-alpha-D-ribose 1-diphosphate (R02142, EC 2.4.2.8). Catalysed by hypoxanthine phosphoribosyltransferase: SLNWT_2911.
Xanthosine 5'-phosphate => Xanthosine. Xanthosine 5'-phosphate + H2O <=> Xanthosine + Orthophosphate (R02719, EC 3.1.3.5). Catalysed by 5'-nucleotidase: SLNWT_4054; 5'-nucleotidase: SLNWT_2406.
Xanthosine <=> Xanthine. Xanthosine + Orthophosphate <=> Xanthine + alpha-D-Ribose 1-phosphate (R02297, EC 2.4.2.1). Catalysed by purine-nucleoside phosphorylase: SLNWT_4840.
ADP => P1,P4-Bis(5'-adenosyl)tetraphosphate. ADP + ATP <=> Orthophosphate + P1,P4-Bis(5'-adenosyl)tetraphosphate (R00126, EC 2.7.7.53). Catalysed by ATP adenylyltransferase: SLNWT_6403.
ATP => 3',5'-Cyclic AMP. ATP <=> 3',5'-Cyclic AMP + Diphosphate (R00089, EC 4.6.1.1). Catalysed by adenylate cyclase: SLNWT_4851.
GMP => IMP. IMP + Ammonia + NADP+ <=> GMP + NADPH + H+ (R01134, EC 1.7.1.7). Catalysed by GMP reductase: SLNWT_6478.
Guanine => GMP. GMP + Diphosphate <=> Guanine + 5-Phospho-alpha-D-ribose 1-diphosphate (R01229, EC 2.4.2.8). Catalysed by hypoxanthine phosphoribosyltransferase: SLNWT_2911.
dGTP => dGMP. dGTP + H2O <=> dGMP + Diphosphate (R01855, EC 3.6.1.-). Catalysed by XTP/dITP diphosphohydrolase: SLNWT_2445.
dGMP <=> Deoxyguanosine. dGMP + H2O <=> Deoxyguanosine + Orthophosphate (R01968, EC 3.1.3.5). Catalysed by 5'-nucleotidase: SLNWT_4054; 5'-nucleotidase: SLNWT_2406.
dGMP <=> dGDP. ATP + dGMP <=> ADP + dGDP (R02090, EC 2.7.4.8). Catalysed by guanylate kinase: SLNWT_3030, SLNWT_6460.
N6-Succino-2-amino-2'-deoxyadenylate => dZMP. N6-Succino-2-amino-2'-deoxyadenylate <=> dZMP + Fumarate (R12851, EC 4.3.2.2). Catalysed by adenylosuccinate lyase: SLNWT_5139, SLNWT_6631.
dZMP => dZDP. dZMP + ATP <=> dZDP + ADP (R12852, EC 2.7.4.8). Catalysed by guanylate kinase: SLNWT_3030, SLNWT_6460.
dZDP => dZTP. dZDP + ATP <=> dZTP + ADP (R12853, EC 2.7.4.6). Catalysed by nucleoside-diphosphate kinase: SLNWT_5273, SLNWT_7133.
Deoxyguanosine <=> Guanine. Deoxyguanosine + Orthophosphate <=> Guanine + 2-Deoxy-D-ribose 1-phosphate (R01969, EC 2.4.2.1). Catalysed by purine-nucleoside phosphorylase: SLNWT_4840.
dGTP => Deoxyguanosine. dGTP + H2O <=> Deoxyguanosine + Triphosphate (R01856, EC 3.1.5.1). Catalysed by dGTPase: SLNWT_5404.
GTP => Guanosine 3'-diphosphate 5'-triphosphate. ATP + GTP <=> AMP + Guanosine 3'-diphosphate 5'-triphosphate (R00429, EC 2.7.6.5). Catalysed by GTP diphosphokinase / guanosine-3',5'-bis(diphosphate) 3'-diphosphatase: SLNWT_1487, SLNWT_6425.
Guanosine 3'-diphosphate 5'-triphosphate <=> Guanosine 3',5'-bis(diphosphate). Guanosine 3'-diphosphate 5'-triphosphate + H2O <=> Guanosine 3',5'-bis(diphosphate) + Orthophosphate (R03409, EC 3.6.1.11, 3.6.1.40). Catalysed by exopolyphosphatase / guanosine-5'-triphosphate,3'-diphosphate pyrophosphatase: SLNWT_2631, SLNWT_2839.
Guanosine 3',5'-bis(diphosphate) <=> GDP. Guanosine 3',5'-bis(diphosphate) + H2O <=> GDP + Diphosphate (R00336, EC 3.1.7.2). Catalysed by GTP diphosphokinase / guanosine-3',5'-bis(diphosphate) 3'-diphosphatase: SLNWT_1487, SLNWT_6425.
GTP => 3',5'-Cyclic GMP. GTP <=> 3',5'-Cyclic GMP + Diphosphate (R00434, EC 4.6.1.1). Catalysed by adenylate cyclase: SLNWT_4851.
IDP <=> ITP. ATP + IDP <=> ADP + ITP (R00722, EC 2.7.4.6). Catalysed by nucleoside-diphosphate kinase: SLNWT_5273, SLNWT_7133.
ITP => IMP. ITP + H2O <=> IMP + Diphosphate (R00720, EC 3.6.1.66). Catalysed by XTP/dITP diphosphohydrolase: SLNWT_2445.
XTP => Xanthosine 5'-phosphate. XTP + H2O <=> Xanthosine 5'-phosphate + Diphosphate (R02720, EC 3.6.1.66). Catalysed by XTP/dITP diphosphohydrolase: SLNWT_2445.
dIDP <=> dITP. ATP + dIDP <=> ADP + dITP (R03530, EC 2.7.4.6). Catalysed by nucleoside-diphosphate kinase: SLNWT_5273, SLNWT_7133.
dITP => 2'-Deoxyinosine 5'-phosphate. dITP + H2O <=> 2'-Deoxyinosine 5'-phosphate + Diphosphate (R03531, EC 3.6.1.66). Catalysed by XTP/dITP diphosphohydrolase: SLNWT_2445.
2',3'-Cyclic AMP => 3'-AMP. 2',3'-Cyclic AMP + H2O <=> 3'-AMP (R03537, EC 3.1.4.16). Catalysed by 2',3'-cyclic-nucleotide 2'-phosphodiesterase / 3'-nucleotidase: SLNWT_5884.
3'-AMP => Adenosine. 3'-AMP + H2O <=> Adenosine + Orthophosphate (R01562, EC 3.1.3.6). Catalysed by 2',3'-cyclic-nucleotide 2'-phosphodiesterase / 3'-nucleotidase: SLNWT_5884.
2',3'-Cyclic GMP => Guanosine 3'-phosphate. 2',3'-Cyclic GMP + H2O <=> Guanosine 3'-phosphate (R05135, EC 3.1.4.16). Catalysed by 2',3'-cyclic-nucleotide 2'-phosphodiesterase / 3'-nucleotidase: SLNWT_5884.
Guanosine 3'-phosphate => Guanosine. Guanosine 3'-phosphate + H2O <=> Guanosine + Orthophosphate (R02148, EC 3.1.3.6). Catalysed by 2',3'-cyclic-nucleotide 2'-phosphodiesterase / 3'-nucleotidase: SLNWT_5884.
Sulfate => Adenylyl sulfate. ATP + Sulfate <=> Diphosphate + Adenylyl sulfate (R00529, EC 2.7.7.4). Catalysed by sulfate adenylyltransferase subunit 1: SLNWT_0748; sulfate adenylyltransferase subunit 2: SLNWT_0747.
Adenylyl sulfate => 3'-Phosphoadenylyl sulfate. ATP + Adenylyl sulfate <=> ADP + 3'-Phosphoadenylyl sulfate (R00509, EC 2.7.1.25). Catalysed by adenylylsulfate kinase: SLNWT_0746.
Adenylyl sulfate => P1,P4-Bis(5'-adenosyl)tetraphosphate. Adenylyl sulfate + ATP <=> Sulfate + P1,P4-Bis(5'-adenosyl)tetraphosphate (R01618, EC 2.7.7.53). Catalysed by ATP adenylyltransferase: SLNWT_6403.

The pathway described above: Purine metabolism - Streptomyces albus
KEGG pathway sals00230
Class: Metabolism > Nucleotide metabolism

## Modules complete in this genome
De novo purine biosynthesis, PRPP + glutamine => IMP (M00048)
Adenine ribonucleotide biosynthesis, IMP => ADP,ATP (M00049)
Guanine ribonucleotide biosynthesis, IMP => GDP,GTP (M00050)
Deoxyribonucleotide biosynthesis, ADP/GDP/CDP/UDP => dATP/dGTP/dCTP/dUTP (M00053)
PRPP biosynthesis, ribose-5P => PRPP (M00005)
Purine degradation, xanthine => urea (M00546)
Adenine ribonucleotide degradation, AMP => Urate (M00958)
